Pathway: Phenylalanine metabolism - Hetaerina americana (American ruby spot damselfly)
KEGG pathway hamr00360
Organism: Hetaerina americana (American ruby spot damselfly) (Eukaryotes > Animals > Insects > other Insecta)
The steps and any description are KEGG's general ones. This genome's genes are matched to them by orthology.
Class: Metabolism > Amino acid metabolism

[Reactions]
- Phenylpyruvate <=> L-Phenylalanine. L-Phenylalanine + 2-Oxoglutarate <=> Phenylpyruvate + L-Glutamate (R00694, EC 2.6.1.1, 2.6.1.5). Catalysed by tyrosine aminotransferase: Tat (139694325); aspartate aminotransferase, cytoplasmic: Got1 (139687606); aspartate aminotransferase, mitochondrial: Got2 (139693948).
- Phenylpyruvate => 2-Hydroxyphenylacetate. Phenylpyruvate + Oxygen <=> 2-Hydroxyphenylacetate + CO2 (R01372, EC 1.13.11.27). Catalysed by 4-hydroxyphenylpyruvate dioxygenase: Hpd (139691784).
- L-Phenylalanine => Phenethylamine. L-Phenylalanine <=> Phenethylamine + CO2 (R00699, EC 4.1.1.28). Catalysed by aromatic-L-amino-acid/L-tryptophan decarboxylase: Ddc (139685934), 139686870, 139693760.
- Phenethylamine <=> Phenylacetaldehyde. Phenethylamine + Oxygen + H2O <=> Phenylacetaldehyde + Ammonia + Hydrogen peroxide (R02613, EC 1.4.3.4). Catalysed by monoamine oxidase: 139687339, 139688162.
- L-Phenylalanine => L-Tyrosine. Tetrahydrobiopterin + L-Phenylalanine + Oxygen <=> Dihydrobiopterin + L-Tyrosine + H2O (R01795, EC 1.14.16.1). Catalysed by phenylalanine-4-hydroxylase: 139686693, 139697443.
